Organism: Populus trichocarpa
Source: MapMan bin assignment (PLAZA 5.0)

Genes assigned to this bin (39):
LOC7456351 LOC7493938 LOC7463075 LOC7463076 LOC18104513 LOC7461242 LOC18100334 LOC7471750 LOC18097499 LOC7489749 LOC18098164 Potri.005G089100 Potri.004G056500 LOC18104848 LOC18104511 LOC7478816 Potri.007G075100 LOC7494723 Potri.004G056100 LOC7478817 LOC18100999 LOC18110055 LOC7462593 LOC7479706 LOC18100996
LOC7477639 LOC7490053 LOC7486357 LOC18103797 LOC7492056 LOC127905195 LOC7476343 LOC7455916 LOC18104581 Potri.004G056366 LOC7463461 LOC7455376 LOC7456287 LOC18100994

MapMan bin: Protein homeostasis > proteolysis > cysteine-type peptidase activities > C1-class protease (Papain)
Identifier: 19.4.1.1
Parent bin: Protein homeostasis > proteolysis > cysteine-type peptidase activities
